Gut microbiome atlas model msp_0769: Streptomycin biosynthesis
Organism: Agathobaculum butyriciproducens (metagenomic species pangenome msp_0769)
5 reactions.
The model file names no subsystems; reactions are grouped by the subsystem or pathway that their identifiers have in BiGG, VMH, KEGG or MetaCyc, so a group may be only a fragment of its pathway.

1. ATP:D-glucose 6-phosphotransferase (rxn00216), EC 2.7.1.1, 2.7.1.2
   ATP + D-Glucose → ADP + D-glucose-6-phosphate  (cytosol)

2. myo-Inositol:NAD+ 2-oxidoreductase (rxn00879), EC 1.1.1.18
   NADH + H+ + 2-Inosose → NAD + L-Inositol  (cytosol)

3. 1D-myo-Inositol 3-phosphate phosphahydrolase (rxn00883), EC 3.1.3.25
   H2O + Inositol 3-phosphate → Phosphate + H+ + L-Inositol  (cytosol)

4. dTTP:alpha-D-glucose-1-phosphate thymidylyltransferase (rxn01675), EC 2.7.7.24, 2.7.7.33
   Glucose-1-phosphate + TTP ⇌ PPi + dTDPglucose  (cytosol)

5. dTDP-6-deoxy-L-mannose:NADP+ 4-oxidoreductase (rxn02003), EC 1.1.1.133
   NADPH + H+ + dTDP-4-oxo-L-rhamnose → NADP + dTDP-rhamnose  (cytosol)